A KEGG organism pathway
Organism: Rhagoletis zephyria (snowberry fruit fly) (Eukaryotes > Animals > Insects > Diptera)
Genes are placed on KEGG's reference pathway by orthology. The organism may not use every step.

Reactions
* Phosphatidylcholine <=> Arachidonate. Phosphatidylcholine + H2O <=> 1-Acyl-sn-glycero-3-phosphocholine + Arachidonate (R01317, EC 3.1.1.4). Catalysed by secretory phospholipase A2: LOC108378186 (108378186), LOC108359928 (108359928), LOC108361052 (108361052), LOC108361053 (108361053); calcium-independent phospholipase A2: iPLA2-VIA (108363985).
* Prostaglandin H2 <=> Prostaglandin E2 (R02265, EC 5.3.99.3). Catalysed by microsomal prostaglandin-E synthase 2: Su(P) (108377163), 108381089; cytosolic prostaglandin-E synthase: p23 (108380422).
* (5Z,13E)-11alpha-Hydroxy-9,15-dioxoprost-5,13-dienoate => (5Z)-11alpha-Hydroxy-9,15-dioxoprostanoate. (5Z)-11alpha-Hydroxy-9,15-dioxoprostanoate + NAD+ <=> (5Z,13E)-11alpha-Hydroxy-9,15-dioxoprost-5,13-dienoate + NADH + H+ (R04556, EC 1.3.1.48). Catalysed by prostaglandin reductase 3: 108382409, 108382410.
* (5Z,13E)-11alpha-Hydroxy-9,15-dioxoprost-5,13-dienoate => (5Z)-11alpha-Hydroxy-9,15-dioxoprostanoate. (5Z)-11alpha-Hydroxy-9,15-dioxoprostanoate + NADP+ <=> (5Z,13E)-11alpha-Hydroxy-9,15-dioxoprost-5,13-dienoate + NADPH + H+ (R04557, EC 1.3.1.48). Catalysed by prostaglandin reductase 3: 108382409, 108382410.
* Prostaglandin H2 <=> Prostaglandin D2 (R02266, EC 5.3.99.2). Catalysed by prostaglandin-H2 D-isomerase / glutathione transferase: GstS1 (108369393).
* 15(S)-HPETE => (15S)-15-Hydroxy-5,8,11-cis-13-trans-eicosatetraenoate. 2 Glutathione + 15(S)-HPETE <=> Glutathione disulfide + (15S)-15-Hydroxy-5,8,11-cis-13-trans-eicosatetraenoate + H2O (R07035, EC 1.11.1.12). Catalysed by phospholipid-hydroperoxide glutathione peroxidase: 108377947, 108381437, 108381438.
* Leukotriene A4 => Leukotriene B4. Leukotriene A4 + H2O <=> Leukotriene B4 (R03057, EC 3.3.2.6). Catalysed by leukotriene-A4 hydrolase: 108378602, LOC108379510 (108379510).
* Leukotriene B4 => 12-Keto-leukotriene B4. Leukotriene B4 + NAD+ <=> 12-Keto-leukotriene B4 + H+ + NADH (R03863, EC 1.3.1.48). Catalysed by prostaglandin reductase 3: 108382409, 108382410.
* Leukotriene B4 => 12-Keto-leukotriene B4. Leukotriene B4 + NADP+ <=> 12-Keto-leukotriene B4 + H+ + NADPH (R03864, EC 1.3.1.48). Catalysed by prostaglandin reductase 3: 108382409, 108382410.
* Leukotriene C4 => Leukotriene D4. Leukotriene C4 + H2O <=> Leukotriene D4 + L-Glutamate (R09875, EC 3.4.19.14). Catalysed by gamma-glutamyltranspeptidase / glutathione hydrolase / leukotriene-C4 hydrolase: 108376264, 108369011, 108378729, 108371020.
* 5(S)-HPETE => 5(S)-HETE. 2 Glutathione + 5(S)-HPETE <=> Glutathione disulfide + 5(S)-HETE + H2O (R07034, EC 1.11.1.12). Catalysed by phospholipid-hydroperoxide glutathione peroxidase: 108377947, 108381437, 108381438.
* 12(S)-HPETE => 12(S)-HETE. 2 Glutathione + 12(S)-HPETE <=> Glutathione disulfide + 12(S)-HETE + H2O (R13043, EC 1.11.1.12). Catalysed by phospholipid-hydroperoxide glutathione peroxidase: 108377947, 108381437, 108381438.

Name of this pathway: Arachidonic acid metabolism - Rhagoletis zephyria (snowberry fruit fly)
KEGG pathway rze00590
Class: Metabolism > Lipid metabolism
